Organism: Chondrus crispus
Source: MapMan bin assignment (Mercator4 X4, Ensembl Plants 39)

Genes assigned to this bin (1):
- CHC_T00005609001 (hypothetical protein)

MapMan bin: Protein degradation > peptide tagging > Related-to-Ubiquitin (RUB/NEDD8)-anchor modification (neddylation) > RUB maturation > UCH3 ubiquitin carboxyl-terminal hydrolase
Identifier: 19.4.3.2.2
Parent bin: Protein degradation > peptide tagging > Related-to-Ubiquitin (RUB/NEDD8)-anchor modification (neddylation) > RUB maturation
